Ribosome biogenesis in eukaryotes - Mumia qirimensis
KEGG pathway mqr03008
Organism: Mumia qirimensis (Prokaryotes > Bacteria > Actinomycetota > Mumia)
Genes are placed on KEGG's reference pathway by orthology. The organism may not use every step.
Only part of this genome's gene assignments is listed here.
Class: Genetic Information Processing > Translation

Ribosomes are the cellular factories responsible for making proteins. In eukaryotes, ribosome biogenesis involves the production and correct assembly of four rRNAs and about 80 ribosomal proteins. It requires hundreds of factors not present in the mature particle. In the absence of these proteins, ribosome biogenesis is stalled and cell growth is terminated even under optimal growth conditions. The primary pre-rRNA transcript is assembled into the 90S pre-ribosome, which contains both 40S and 60S assembly factors. Within this complex, the pre-rRNA is cleaved. pre-60S ribosomes are subjected to several sequential processing steps in the nucleoplasm involving numerous assembly intermediates before it is exported to the cytoplasm and matured into the 60S ribosomal subunit. The pre-40S ribosome is matured to the small ribosomal subunit in the cytoplasm by cleavage.

Genes
  rnc (AB3M34_08445): ribonuclease III [K03685; EC 3.1.26.3]
  orn (AB3M34_15125): oligoribonuclease [K13288; EC 3.1.-.-]
